Organism: Gordonia jinghuaiqii. Proteins placed by automatic annotation (unreviewed entries).

Other members. Genes: H1R19_10725 (A0A7D7QSJ2)

Pathway: acetoin degradation (ketone degradation) in Gordonia jinghuaiqii.
